Organism: Rosa multiflora
Source: RmultifloraCyc enzyme list, placed on PMN pathways by enzyme name (computationally predicted pathway/genome database)

Steps:
1. H2O + L-arginine => urea + L-ornithine (EC 3.5.3.1)
   enzyme: arginase, encoded by RMU_SC0014735.1_G000001, RMU_SC0004624.1_G000004, RMU_SC0004624.1_G000006
2. L-ornithine + 2-oxoglutarate => L-glutamate + L-glutamate 5-semialdehyde (EC 2.6.1.13)
   enzyme: ornithine aminotransferase, encoded by RMU_SC0004194.1_G000003
3. L-glutamate 5-semialdehyde + H2O + NAD+ => L-glutamate + NADH + 2 H+ (EC 1.2.1.88)
   enzyme: 1-pyrroline-5-carboxylate dehydrogenase, encoded by RMU_SC0023372.1_G000015, RMU_SC0007457.1_G000024, RMU_SC0032324.1_G000001, RMU_SC0042569.1_G000001, RMU_SC0003386.1_G000013, RMU_CO8230891.1_G000001, RMU_CO8325821.1_G000001, RMU_SC0011394.1_G000007

Genes (12): RMU_SC0014735.1_G000001, RMU_SC0004624.1_G000004, RMU_SC0004624.1_G000006, RMU_SC0004194.1_G000003, RMU_SC0023372.1_G000015, RMU_SC0007457.1_G000024, RMU_SC0032324.1_G000001, RMU_SC0042569.1_G000001, RMU_SC0003386.1_G000013, RMU_CO8230891.1_G000001, RMU_CO8325821.1_G000001, RMU_SC0011394.1_G000007

Pathway name: L-arginine degradation I (arginase pathway)

Identifier: ARGASEDEG-PWY
Synonyms: L-arginase degradative pathway; L-glutamate biosynthesis
Pathway class: L-arginine Degradation; L-glutamate Biosynthesis
Evidence in the reference record: computational

Summary (from the reference record of this pathway):
General Background Arginase-mediated L-arginine degradation is widely distributed in the biosphere, and is found in all primary kingdoms [PMID 8759304]. The first step in this process, catalyzed by the enzyme arginase, is the hydrolysis of L-arginine to form L-ornithine and urea. There are many variations of the arginase pathway, since the fate of the products of the arginase reaction may be different in different organisms. Variants of arginase-based L-arginine-degradation pathways include arginine degradation I (arginase pathway), arginine degradation VI (arginase 2 pathway), and arginine degradation VII (arginase 3 pathway). About This Pathway This variant is the "classical" arginase pathway, having the widest distribution. The pathway is found in mammals as well as many bacteria. In this pathway L-arginine is converted into L-glutamate in a series of three steps; following the initial step, catalyzed by arginase, L-ornithine is converted to L-glutamate γ-semialdehyde by ornithine aminotransferase (OAT). L-glutamate γ-semialdehyde undergoes a spontaneous conversion to (S)-1-pyrroline-5-carboxylate, which is then converted in the third step, catalyzed by Δ-1-pyrroline-5-carboxylate dehydrogenase, to L-glutamate. In a subsequent step glutamate dehydrogenase (GDH) removes the amino group from L-glutamate, generating 2-oxoglutarate, which is fed to the TCA cycle (see glutamate degradation I). Such conversion into L-glutamate is a common route for the degradation of amino acids, including L-glutamine, L-histidine, and L-proline (see the pathways glutamine degradation I, histidine degradation I and proline degradation). In mammals, the enzymes catalyzing the reactions of this pathway are present in the mitochondrial matrix. There are two isoforms of mammalian arginases - a mitochondrial form, including the humane arginase type 2, and a cytosolic form, which includes the human arginase type 1. The cytosolic arginases, however, are believed to be involved mostly in the urea cycle (see urea cycle) [PMID 6408859], although this notion has been questioned [PMID 15050972]. Human arginases were found in many tissues, including kidney and prostate, brain, skeletal muscle, placenta, lung, mammary gland, macrophage, uterus, testis, and gut [PMID 9256072, 15050972]. In prokaryotes, this pathway is used for the catabolism of L-arginine as either a carbon or a nitrogen source. Arginases have been detected in and characterized from several species, including bacilii [PMID 2029528, 7540694], agrobacteria [PMID 3758074, 3957872], cyanobacteria [PMID 100070, 10648527], Proteus spp. [PMID 4579440], Thermus aquaticus [PMID 64178], and mycobacteria [PMID 13192096]. However, in most of these cases the fate of L-ornithine is not known [PMID 3534538]. In some cases L-arginine can can be utilized by the organism as both carbon and nitrogen source, while in others it is used only as a nitrogen source. In addition, some organisms possess the enzyme urease, which converts the urea formed by arginase into carbon monoxide and ammonia, a favorite nitrogen source. In some strains, such as Bacillus licheniformis, the pathway is subject to strong catabolite repression during growth on glucose [PMID 5674049]. In some strains, the pathway is also subject to nitrogen catabolite repression. Such regulation is species specific and is not universal [PMID 6124533]. Although this pathway was not originally believed to act in plants, later studies provided evidence for its existence [PMID 18419821, 18621980]. For example, in Pinus sylvestris (Scots pine), this pathway appears to be required to provide the glutamate that is needed for glutamine biosynthesis during the early stages of seed germination [PMID 18621980]. However, further work will be required to determine if this is the only pathway that operates in plants, or whether additional pathways such as arginine degradation VI (arginase 2 pathway) can also contribute to arginine degradation [PMID 18419821, 9576796].
